Organism: Triticum aestivum
Source: MapMan bin assignment (PLAZA 5.0)

Genes assigned to this bin (6):
- LOC123071061 (DEAD-box ATP-dependent RNA helicase 56)
- LOC123069793 (DEAD-box ATP-dependent RNA helicase 15)
- LOC123061264 (DEAD-box ATP-dependent RNA helicase 15)
- LOC123078347 (DEAD-box ATP-dependent RNA helicase 15)
- LOC123149969 (DEAD-box ATP-dependent RNA helicase 15)
- LOC123183423 (DEAD-box ATP-dependent RNA helicase 15)

MapMan bin: RNA processing > messenger ribonucleoparticle (mRNP) export > TREX/THO mRNP trafficking complex > helicase (UAP56)
Identifier: 16.10.1.3
Parent bin: RNA processing > messenger ribonucleoparticle (mRNP) export > TREX/THO mRNP trafficking complex
